Pathway: Terpenoid backbone biosynthesis - Stutzerimonas chloritidismutans
KEGG pathway pchl00900
Organism: Stutzerimonas chloritidismutans (Prokaryotes > Bacteria > other Gammaproteobacteria > Stutzerimonas)
The steps and any description are KEGG's general ones. This genome's genes are matched to them by orthology.
Only part of this genome's gene assignments is listed here.
Class: Metabolism > Metabolism of terpenoids and polyketides

Terpenoids, also known as isoprenoids, are a large class of natural products consisting of isoprene (C5) units. There are two biosynthetic pathways, the mevalonate pathway and the non-mevalonate pathway or the MEP/DOXP pathway, for the terpenoid building blocks: isopentenyl diphosphate (IPP) and dimethylallyl diphosphate (DMAPP). The action of prenyltransferases then generates higher-order building blocks: geranyl diphosphate (GPP), farsenyl diphosphate (FPP), and geranylgeranyl diphosphate (GGPP), which are the precursors of monoterpenoids (C10), sesquiterpenoids (C15), and diterpenoids (C20), respectively. Condensation of these building blocks gives rise to the precursors of sterols (C30) and carotenoids (C40). The MEP/DOXP pathway is absent in higher animals and fungi, but in green plants the MEP/DOXP and mevalonate pathways co-exist in separate cellular compartments. The MEP/DOXP pathway, operating in the plastids, is responsible for the formation of essential oil monoterpenes and linalyl acetate, some sesquiterpenes, diterpenes, and carotenoids and phytol. The mevalonate pathway, operating in the cytosol, gives rise to triterpenes, sterols, and most sesquiterpenes.

C5 isoprenoid biosynthesis, non-mevalonate pathway (module M00096, complete in this genome):
1) D-Glyceraldehyde 3-phosphate + Pyruvate <=> 1-Deoxy-D-xylulose 5-phosphate. Pyruvate + D-Glyceraldehyde 3-phosphate <=> 1-Deoxy-D-xylulose 5-phosphate + CO2 (R05636, EC 2.2.1.7). Catalysed by 1-deoxy-D-xylulose-5-phosphate synthase: dxs (LLJ08_02820).
2) 1-Deoxy-D-xylulose 5-phosphate => 2-C-Methyl-D-erythritol 4-phosphate. 2-C-Methyl-D-erythritol 4-phosphate + NADP+ <=> 1-Deoxy-D-xylulose 5-phosphate + NADPH + H+ (R05688, EC 1.1.1.267). Catalysed by 1-deoxy-D-xylulose-5-phosphate reductoisomerase: ispC (LLJ08_13850).
3) 2-C-Methyl-D-erythritol 4-phosphate => 4-(Cytidine 5'-diphospho)-2-C-methyl-D-erythritol. 2-C-Methyl-D-erythritol 4-phosphate + CTP <=> 4-(Cytidine 5'-diphospho)-2-C-methyl-D-erythritol + Diphosphate (R05633, EC 2.7.7.60). Catalysed by 2-C-methyl-D-erythritol 4-phosphate cytidylyltransferase: ispD (LLJ08_13770).
4) 4-(Cytidine 5'-diphospho)-2-C-methyl-D-erythritol => 2-Phospho-4-(cytidine 5'-diphospho)-2-C-methyl-D-erythritol. 4-(Cytidine 5'-diphospho)-2-C-methyl-D-erythritol + ATP <=> 2-Phospho-4-(cytidine 5'-diphospho)-2-C-methyl-D-erythritol + ADP (R05634, EC 2.7.1.148). Catalysed by 4-diphosphocytidyl-2-C-methyl-D-erythritol kinase: ispE (LLJ08_04680).
5) 2-Phospho-4-(cytidine 5'-diphospho)-2-C-methyl-D-erythritol => 2-C-Methyl-D-erythritol 2,4-cyclodiphosphate. 2-Phospho-4-(cytidine 5'-diphospho)-2-C-methyl-D-erythritol <=> 2-C-Methyl-D-erythritol 2,4-cyclodiphosphate + CMP (R05637, EC 4.6.1.12). Catalysed by 2-C-methyl-D-erythritol 2,4-cyclodiphosphate synthase: ispF (LLJ08_13730).
6) 2-C-Methyl-D-erythritol 2,4-cyclodiphosphate => 1-Hydroxy-2-methyl-2-butenyl 4-diphosphate. 2-C-Methyl-D-erythritol 2,4-cyclodiphosphate + 2 Reduced ferredoxin <=> 1-Hydroxy-2-methyl-2-butenyl 4-diphosphate + H2O + 2 Oxidized ferredoxin (R08689, EC 1.17.7.1). Catalysed by (E)-4-hydroxy-3-methylbut-2-enyl-diphosphate synthase: ispG (LLJ08_05430). Alternatively: 1-Hydroxy-2-methyl-2-butenyl 4-diphosphate + H2O + Oxidized flavodoxin <=> 2-C-Methyl-D-erythritol 2,4-cyclodiphosphate + Reduced flavodoxin (R10859, EC 1.17.7.3). Catalysed by (E)-4-hydroxy-3-methylbut-2-enyl-diphosphate synthase: ispG.
7) 1-Hydroxy-2-methyl-2-butenyl 4-diphosphate => Isopentenyl diphosphate. 1-Hydroxy-2-methyl-2-butenyl 4-diphosphate + 2 Reduced ferredoxin + 2 H+ <=> Isopentenyl diphosphate + 2 Oxidized ferredoxin + H2O (R05884, EC 1.17.7.4). Catalysed by 4-hydroxy-3-methylbut-2-en-1-yl diphosphate reductase: ispH (LLJ08_16345).
8) Isopentenyl diphosphate <=> Dimethylallyl diphosphate (R01123, EC 5.3.3.2). Catalysed by isopentenyl-diphosphate Delta-isomerase: fni (LLJ08_02045).

C10-C20 isoprenoid biosynthesis, bacteria (module M00364, complete in this genome):
1) Dimethylallyl diphosphate + Isopentenyl diphosphate => Geranyl diphosphate. Dimethylallyl diphosphate + Isopentenyl diphosphate <=> Diphosphate + Geranyl diphosphate (R01658, EC 2.5.1.1). Catalysed by geranylgeranyl diphosphate synthase, type II: LLJ08_02040, LLJ08_02825.
2) Geranyl diphosphate + Isopentenyl diphosphate => trans,trans-Farnesyl diphosphate. Geranyl diphosphate + Isopentenyl diphosphate <=> Diphosphate + trans,trans-Farnesyl diphosphate (R02003, EC 2.5.1.10). Catalysed by geranylgeranyl diphosphate synthase, type II: LLJ08_02040, LLJ08_02825.
3) trans,trans-Farnesyl diphosphate + Isopentenyl diphosphate => Geranylgeranyl diphosphate. trans,trans-Farnesyl diphosphate + Isopentenyl diphosphate <=> Diphosphate + Geranylgeranyl diphosphate (R02061, EC 2.5.1.29). Catalysed by geranylgeranyl diphosphate synthase, type II: LLJ08_02040, LLJ08_02825.

Further reactions:
  Acetyl-CoA <=> Acetoacetyl-CoA. 2 Acetyl-CoA <=> CoA + Acetoacetyl-CoA (R00238, EC 2.3.1.9). Catalysed by acetyl-CoA C-acetyltransferase: LLJ08_04560, LLJ08_11725.
  trans-Anhydromevalonate 5-phosphate => Isopentenyl phosphate. trans-Anhydromevalonate 5-phosphate <=> Isopentenyl phosphate + CO2 (R12895, EC 4.1.1.126). Catalysed by flavin prenyltransferase: ubiX (LLJ08_02930).
  1-Hydroxy-2-methyl-2-butenyl 4-diphosphate => Dimethylallyl diphosphate. Dimethylallyl diphosphate + 2 Oxidized ferredoxin + H2O <=> 1-Hydroxy-2-methyl-2-butenyl 4-diphosphate + 2 Reduced ferredoxin + 2 H+ (R08210, EC 1.17.7.4). Catalysed by 4-hydroxy-3-methylbut-2-en-1-yl diphosphate reductase: ispH.
  trans,trans-Farnesyl diphosphate => di-trans,poly-cis-Undecaprenyl diphosphate. trans,trans-Farnesyl diphosphate + 8 Isopentenyl diphosphate <=> di-trans,poly-cis-Undecaprenyl diphosphate + 8 Diphosphate (R06447, EC 2.5.1.31). Catalysed by undecaprenyl diphosphate synthase: uppS (LLJ08_13860).

Modules complete in this genome:
  C10-C20 isoprenoid biosynthesis, bacteria (M00364)
  C5 isoprenoid biosynthesis, non-mevalonate pathway (M00096)
